Central Metabolism in Acetomicrobium mobile DSM 13181
Subsystem of EMBL GEMs Acetomicrobium mobile DSM 13181, a genome-scale metabolic model of Acetomicrobium mobile DSM 13181. It holds 6 reactions and 10 genes.
The model file names no subsystems; reactions are grouped by the subsystem or pathway that their identifiers have in BiGG, VMH, KEGG or MetaCyc, so a group may be only a fragment of its pathway.

reaction | equation | compartment | EC | gene rule | PMID
13PPDH: 1,3-propanediol dehydrogenase | H+ + NADH + 3-Hydroxypropanal ⇌ NAD+ + 1,3-Propanediol | cytosol | 1.1.1.202 | WP_014807151.1 | -
IBTMr: Isobutyryl-CoA mutase | Butanoyl-CoA ⇌ Isobutyryl-CoA | cytosol | 5.4.99.13 | WP_014807847.1 and WP_014807848.1 | -
INS2D: Inositol 2-dehydrogenase | Myo-Inositol + NAD+ → H+ + NADH + 2-Inosose | cytosol | 1.1.1.18 | WP_014807046.1 | -
OOR2r: 2-ketoglutarate ferredoxin oxidoreductase | 2-Oxoglutarate + CoA + Ferredoxin (oxidized form 4:2) → CO2 + H+ + Succinyl-CoA + Ferredoxin (reduced form 4:2) | cytosol | - | WP_014806127.1 and WP_014806603.1 and WP_014806604.1 and WP_014806605.1 | -
POR: Pyruvate synthase | CoA + Pyruvate + Ferredoxin (oxidized form 4:2) → Acetyl-CoA + CO2 + H+ + Ferredoxin (reduced form 4:2) | cytosol | - | WP_014807565.1 | -
PPDK: Pyruvate,phosphate dikinase. | ATP + Phosphate + Pyruvate → AMP + H+ + Phosphoenolpyruvate + Diphosphate | cytosol | 2.7.9.1 | WP_014806002.1 | -